Pseudomonas sp. SXM-1
=====================

Carbohydrate-active enzymes of this genome, by CAZy family (locus or protein name [GenBank protein]).
Taxonomy ID: 2169583
Lineage: cellular organisms; Bacteria; Pseudomonadati; Pseudomonadota; Gammaproteobacteria; Pseudomonadales; Pseudomonadaceae; Pseudomonas; unclassified Pseudomonas
Glycoside Hydrolases (GH) in 43 proteins; GlycosylTransferases (GT) in 41 proteins; Polysaccharide Lyases (PL) in 4 proteins; Carbohydrate Esterases (CE) in 4 proteins; Auxiliary Activitys (AA) in 1 proteins; Carbohydrate-Binding Modules (CBM) in 7 proteins

GH3
  DCC84_21285 [QBQ12130.1]
  DCC84_06935 (BglX) [QBQ09495.1]
  DCC84_08785 (NagZ) [QBQ09839.1]
  DCC84_17580 [QBQ14669.1]
  DCC84_21280 [QBQ12129.1]
GH6
  DCC84_15845 [QBQ11109.1]
GH8
  DCC84_01590 (BcsZ) [QBQ08516.1]
  DCC84_27320 [QBQ13216.1]
GH13
  DCC84_15365 (TreS) [QBQ11021.1]
  DCC84_15360 [QBQ11020.1]
  DCC84_15415 [QBQ11031.1]
  DCC84_05685 (TreC) [QBQ09258.1]
  DCC84_17515 (TreS) [QBQ11416.1]
GH15
  DCC84_23245 [QBQ12475.1]
GH17
  DCC84_24410 [QBQ12675.1]
GH17+GT2
  DCC84_06190 [QBQ09353.1]
GH19
  DCC84_27500 [QBQ13248.1]
  DCC84_15755 [QBQ11095.1]
  DCC84_16255 [QBQ11183.1]
GH23
  DCC84_08720 [QBQ09827.1]
  DCC84_08385 [QBQ09765.1]
  DCC84_05705 (MltF) [QBQ09262.1]
  DCC84_09370 [QBQ09946.1]
GH23+CBM50+CBM50
  DCC84_15215 [QBQ10992.1]
GH33
  DCC84_05425 [QBQ09208.1]
GH39
  DCC84_23355 [QBQ12495.1]
GH50
  DCC84_06570 [QBQ09427.1]
GH73
  DCC84_24930 (FlgJ) [QBQ12770.1]
GH77
  DCC84_15420 (MalQ) [QBQ11032.1]
GH102
  DCC84_31620 [QBQ14018.1]
GH103
  DCC84_29935 [QBQ13706.1]
  DCC84_29975 (MltB) [QBQ13714.1]
GH186
  DCC84_02000 [QBQ08591.1]
  DCC84_05910 [QBQ09302.1]
GHnc
  DCC84_14260 [QBQ10817.1]
  DCC84_11390 [QBQ10300.1]
  DCC84_20715 [QBQ12018.1]
  DCC84_25570 (MltG) [QBQ12891.1]
  DCC84_29970 [QBQ13713.1]
GT1
  DCC84_14565 (fragment) [QBQ14632.1]
  DCC84_14570 (fragment) [QBQ10872.1]
GT2
  DCC84_23335 [QBQ12491.1]
  DCC84_15385 [QBQ11025.1]
  DCC84_02005 (MdoH) [QBQ08592.1]
  DCC84_09220 [QBQ14578.1]
  DCC84_02530 [QBQ08691.1]
  DCC84_17335 (ArnC) [QBQ11384.1]
  DCC84_01580 (BcsA) [QBQ08514.1]
  DCC84_28265 [QBQ13392.1]
  DCC84_02295 [QBQ08647.1]
  DCC84_00800 (PgaC) [QBQ08374.1]
GT4
  DCC84_02525 [QBQ08690.1]
  DCC84_02470 [QBQ08679.1]
  DCC84_09240 [QBQ09923.1]
  DCC84_04815 [QBQ09095.1]
  DCC84_23360 [QBQ12496.1]
  DCC84_23365 [QBQ12497.1]
  DCC84_09250 [QBQ09925.1]
  DCC84_23350 [QBQ12494.1]
GT5
  DCC84_15430 (GlgA) [QBQ11034.1]
GT9
  DCC84_02460 (WaaF) [QBQ08677.1]
  DCC84_02465 (WaaC) [QBQ08678.1]
GT19
  DCC84_06305 [QBQ09376.1]
GT28
  DCC84_28480 (MurG) [QBQ13433.1]
GT30
  DCC84_02575 [QBQ08700.1]
GT35
  DCC84_01880 [QBQ08568.1]
GT51
  DCC84_02165 [QBQ08623.1]
  DCC84_04260 (MrcB) [QBQ08997.1]
  DCC84_33730 (PbpC) [QBQ14420.1]
  DCC84_31960 (MtgA) [QBQ14081.1]
GT83
  DCC84_13025 (ArnT) [QBQ10592.1]
  DCC84_17320 (ArnT) [QBQ11381.1]
  DCC84_33770 (ArnT) [QBQ14769.1]
GT104
  DCC84_09490 (EarP) [QBQ09970.1]
GT119
  DCC84_28485 (FtsW) [QBQ13434.1]
  DCC84_29980 (RodA) [QBQ13715.1]
GT121
  DCC84_02535 [QBQ08692.1]
GT129
  DCC84_09230 [QBQ14579.1]
GTnc
  DCC84_18450 [QBQ11587.1]
PL5
  DCC84_28300 [QBQ13398.1]
PL7
  DCC84_07165 [QBQ14564.1]
  DCC84_31550 [QBQ14005.1]
PL14
  DCC84_14550 [QBQ14630.1]
CE4
  DCC84_09790 (PuuE) [QBQ10025.1]
CE4+GH153
  DCC84_00795 (PgaB) [QBQ08373.1]
CE9
  DCC84_05740 (NagA) [QBQ09268.1]
CE11
  DCC84_28450 [QBQ13427.1]
AA10
  DCC84_18605 [QBQ11617.1]
CBM48+GH13
  DCC84_15405 [QBQ11029.1]
  DCC84_15425 (TreZ) [QBQ11033.1]
  DCC84_15370 (GlgB) [QBQ11022.1]
CBM50
  DCC84_01365 (LysM) [QBQ08477.1]
  DCC84_02725 [QBQ08728.1]
  DCC84_06390 [QBQ09393.1]